Nitrate reduction (assimilation) in Kitasatospora setae KM-6054

Class: Nitrogen metabolism. Proteins placed by automatic annotation (unreviewed entries).

Member: assimilatory sulfite reductase (ferredoxin) (EC 1.8.7.1). Genes: KSE_25220 (E4NAV4)
  hydrogen sulfide + 6 oxidized [2Fe-2S]-[ferredoxin] + 3 H2O = sulfite + 6 reduced [2Fe-2S]-[ferredoxin] + 7 H(+) [RHEA:23132]
